One subsystem of AGORA2 Clostridium pasteurianum BC1, a genome-scale metabolic model of Clostridium pasteurianum BC1, version 2.01: 16 reactions and 19 genes.

1. Maltodextrin glucosidase (dextrin), EC 3.2.1.20
   Dextrin + 5 H2O -> 6 D-glucose  (cytosol)
   Genes: CLOPA_RS18485 or CLOPA_RS18375 or CLOPA_RS18450 or CLOPA_RS18510 or CLOPA_RS18355

2. Maltose phosphorylase, EC 2.4.1.8
   Maltose + phosphate <-> beta D-Glucose 1-phosphate + D-glucose  (cytosol)
   Genes: CLOPA_RS18565 and CLOPA_RS18565

3. alpha,alpha-Trehalose:orthophosphate beta-D-glucosyltransferase, EC 2.4.1.64
   phosphate + Trehalose <-> beta D-Glucose 1-phosphate + D-glucose  (cytosol)
   Genes: CLOPA_RS18565 and CLOPA_RS18565

4. beta-fructofuranosidase, EC 3.2.1.26
   H2O + Sucrose 6-phosphate -> D-Fructose + D-Glucose 6-phosphate  (cytosol)
   Genes: CLOPA_RS04885 or CLOPA_RS04300 or CLOPA_RS02930 or CLOPA_RS18815

5. glycogen synthase (ADPGlc), EC 2.4.1.21
   ADP alpha-D-glucoside(2-) -> ADP + Glycogen + H+  (cytosol)
   Genes: CLOPA_RS11225

6. glycogen phosphorylase
   Glycogen + phosphate -> D-Glucose 1-phosphate  (cytosol)
   Genes: CLOPA_RS11295

7. Glucose-1-phosphate cytidylyltransferase (EC 2.7.7.33)
   CTP + D-Glucose 1-phosphate + H+ <-> CDPglucose + Diphosphate  (cytosol)
   Genes: CLOPA_RS14485

8. Isomaltose 6-alpha-D-glucanohydrolase, EC 3.2.1.10
   H2O + Isomaltose, Brachiose -> 2 D-glucose  (cytosol)
   Genes: CLOPA_RS18510 or CLOPA_RS18375 or CLOPA_RS18485 or CLOPA_RS18450 or CLOPA_RS18355

9. maltose-6-phosphate hydrolase, EC 3.2.1.122
   H2O + Maltose 6-phosphate -> D-Glucose 6-phosphate + D-glucose  (cytosol)
   Genes: CLOPA_RS09855 or CLOPA_RS17415 or CLOPA_RS17490 or CLOPA_RS18430

10. Maltodextrin glucosidase (maltoheptaose), EC 3.2.1.1
   H2O + maltoheptaose -> D-glucose + Maltohexaose  (cytosol)
   Genes: CLOPA_RS18355 or CLOPA_RS18510 or CLOPA_RS18485 or CLOPA_RS18450 or CLOPA_RS18375

11. Maltodextrin glucosidase (maltohexaose), EC 3.2.1.1
   H2O + Maltohexaose -> D-glucose + maltopentaose  (cytosol)
   Genes: CLOPA_RS18355 or CLOPA_RS18510 or CLOPA_RS18375 or CLOPA_RS18485 or CLOPA_RS18450

12. Maltodextrin glucosidase (maltopentaose), EC 3.2.1.1
   H2O + maltopentaose -> D-glucose + Maltotetraose  (cytosol)
   Genes: CLOPA_RS18485 or CLOPA_RS18375 or CLOPA_RS18450 or CLOPA_RS18510 or CLOPA_RS18355

13. Maltodextrin glucosidase (maltotetraose), EC 3.2.1.1
   H2O + Maltotetraose -> D-glucose + maltotriose  (cytosol)
   Genes: CLOPA_RS18450 or CLOPA_RS18485 or CLOPA_RS18375 or CLOPA_RS18510 or CLOPA_RS18355

14. Maltodextrin Glucosidase (Maltotriose), EC 3.2.1.20
   H2O + maltotriose -> D-glucose + Maltose  (cytosol)
   Genes: CLOPA_RS18355 or CLOPA_RS18510 or CLOPA_RS18450 or CLOPA_RS18485 or CLOPA_RS18375

15. Alpha-Glucosidase, EC 3.2.1.20
   H2O + Maltose -> 2 D-glucose  (cytosol)
   Genes: (CLOPA_RS18510 or CLOPA_RS18375 or CLOPA_RS18485 or CLOPA_RS18450 or CLOPA_RS18355) or CLOPA_RS18330

16. trehalose-6-phosphate hydrolase, EC 3.2.1.93
   H2O + alpha,alpha-Trehalose 6-phosphate -> D-Glucose 6-phosphate + D-glucose  (cytosol)
   Genes: CLOPA_RS02355

Subsystem: Starch and sucrose metabolism